# Glycolysis / Gluconeogenesis - Camellia sinensis (tea plant)
KEGG pathway csin00010
Organism: Camellia sinensis (tea plant) (Eukaryotes > Plants > Eudicots > Tea family)
Genes are placed on KEGG's reference pathway by orthology. The organism may not use every step.
Class: Metabolism > Carbohydrate metabolism

Glycolysis is the process of converting glucose into pyruvate and generating small amounts of ATP (energy) and NADH (reducing power). It is a central pathway that produces important precursor metabolites: six-carbon compounds of glucose-6P and fructose-6P and three-carbon compounds of glycerone-P, glyceraldehyde-3P, glycerate-3P, phosphoenolpyruvate, and pyruvate. Acetyl-CoA, another important precursor metabolite, is produced by oxidative decarboxylation of pyruvate. When the enzyme genes of this pathway are examined in completely sequenced genomes, the reaction steps of three-carbon compounds from glycerone-P to pyruvate form a conserved core module, which is found in almost all organisms and which sometimes contains operon structures in bacterial genomes. Gluconeogenesis is a synthesis pathway of glucose from noncarbohydrate precursors. It is essentially a reversal of glycolysis with minor variations of alternative paths.

Glycolysis (Embden-Meyerhof pathway), glucose => pyruvate (module M00001, complete in this genome)
1. alpha-D-Glucose => alpha-D-Glucose 6-phosphate. ATP + alpha-D-Glucose <=> ADP + alpha-D-Glucose 6-phosphate (R01786, EC 2.7.1.1). Catalysed by hexokinase: 114267786, HKL3 (114289769), 114293190, 114306807, HXK3 (114314158).
2. alpha-D-Glucose 6-phosphate <=> D-Fructose 6-phosphate (R13199, EC 5.3.1.9). Catalysed by glucose-6-phosphate isomerase: 114280217, 114299759, 114305649.
3. D-Fructose 6-phosphate => D-Fructose 1,6-bisphosphate. ATP + D-Fructose 6-phosphate <=> ADP + D-Fructose 1,6-bisphosphate (R00756, EC 2.7.1.11). Catalysed by 6-phosphofructokinase 1: PFK4 (114258200), 114268471, 114272786, PFK2 (114273428), 114274222, 114297207, 114297884, 114313346, 114320971.
4. D-Fructose 1,6-bisphosphate <=> Glycerone phosphate + D-Glyceraldehyde 3-phosphate (R01068, EC 4.1.2.13). Catalysed by fructose-bisphosphate aldolase, class I: 114258379, 114292883, 114294219, 114304236, PDE345 (114313020), 114315679, 114317234, 114321088.
5. Glycerone phosphate <=> D-Glyceraldehyde 3-phosphate. D-Glyceraldehyde 3-phosphate <=> Glycerone phosphate (R01015, EC 5.3.1.1). Catalysed by triosephosphate isomerase (TIM): 114264695, 114275541, 114289489, 114290849, 114299220, 114303825, TPI (114318874), 114321894.
6. D-Glyceraldehyde 3-phosphate <=> 3-Phospho-D-glyceroyl phosphate. D-Glyceraldehyde 3-phosphate + Orthophosphate + NAD+ <=> 3-Phospho-D-glyceroyl phosphate + NADH + H+ (R01061, EC 1.2.1.12). Catalysed by glyceraldehyde 3-phosphate dehydrogenase (phosphorylating): 114256666, 114259343, 114259344, 114260707, 114265293, 114265303, 114266054, 114271068, 114276397, 114276814, 114280209, 114281356, 114282224, 114293189, 114299573, 114304042, 114311438.
7. 3-Phospho-D-glyceroyl phosphate <=> 3-Phospho-D-glycerate. ATP + 3-Phospho-D-glycerate <=> ADP + 3-Phospho-D-glyceroyl phosphate (R01512, EC 2.7.2.3). Catalysed by phosphoglycerate kinase: 114257071, 114257383, 114266044, 114266047.
8. 3-Phospho-D-glycerate <=> 2-Phospho-D-glycerate. 2-Phospho-D-glycerate <=> 3-Phospho-D-glycerate (R01518, EC 5.4.2.11, 5.4.2.12). Catalysed by 2,3-bisphosphoglycerate-dependent phosphoglycerate mutase: 114270829, 114279412, 114287283; 2,3-bisphosphoglycerate-independent phosphoglycerate mutase: 114263388, 114279102, 114282809; 2,3-bisphosphoglycerate-dependent phosphoglycerate mutase: 114259688, 114271169.
9. 2-Phospho-D-glycerate <=> Phosphoenolpyruvate. 2-Phospho-D-glycerate <=> Phosphoenolpyruvate + H2O (R00658, EC 4.2.1.11). Catalysed by enolase 1/2/3: LOS2 (114262607), 114265667, 114274937, 114281324, 114281848, ENO1 (114296007), ENOC (114297323), 114297918.
10. Phosphoenolpyruvate => Pyruvate. ATP + Pyruvate <=> ADP + Phosphoenolpyruvate (R00200, EC 2.7.1.40). Catalysed by pyruvate kinase: PKP-BETA1 (114259766), 114262548, 114267694, 114279530, 114283441, 114288298, 114291088, 114306294, PKP3 (114308509), 114314458, 114323337.

Gluconeogenesis, oxaloacetate => fructose-6P (module M00003, complete in this genome)
1. Oxaloacetate => Phosphoenolpyruvate. ATP + Oxaloacetate <=> ADP + Phosphoenolpyruvate + CO2 (R00341, EC 4.1.1.49). Catalysed by phosphoenolpyruvate carboxykinase (ATP): 114277188, 114323464.
2. Phosphoenolpyruvate <=> 2-Phospho-D-glycerate. Reaction R00658 (LOS2, 114265667, 114274937, 114281324, 114281848, ENO1, ENOC, 114297918), as in step 9 of module M00001.
3. 2-Phospho-D-glycerate <=> 3-Phospho-D-glycerate. Reaction R01518 (114270829, 114279412, 114287283, 114263388, 114279102, 114282809, 114259688, 114271169), as in step 8 of module M00001.
4. 3-Phospho-D-glycerate <=> 3-Phospho-D-glyceroyl phosphate. Reaction R01512 (114257071, 114257383, 114266044, 114266047), as in step 7 of module M00001.
5. 3-Phospho-D-glyceroyl phosphate <=> D-Glyceraldehyde 3-phosphate. Reaction R01061 (114256666, 114259343, 114259344, 114260707, 114265293, 114265303, 114266054, 114271068, 114276397, 114276814, 114280209, 114281356, 114282224, 114293189, 114299573, 114304042, 114311438), as in step 6 of module M00001.
6. D-Glyceraldehyde 3-phosphate <=> Glycerone phosphate. Reaction R01015 (114264695, 114275541, 114289489, 114290849, 114299220, 114303825, TPI, 114321894), as in step 5 of module M00001.
7. Glycerone phosphate + D-Glyceraldehyde 3-phosphate <=> D-Fructose 1,6-bisphosphate. Reaction R01068 (114258379, 114292883, 114294219, 114304236, PDE345, 114315679, 114317234, 114321088), as in step 4 of module M00001.
8. D-Fructose 1,6-bisphosphate => D-Fructose 6-phosphate. D-Fructose 1,6-bisphosphate + H2O <=> D-Fructose 6-phosphate + Orthophosphate (R00762, EC 3.1.3.11). Catalysed by fructose-1,6-bisphosphatase I: 114258542, 114278258, 114291148, 114320546, HCEF1 (114320547).

Pyruvate oxidation, pyruvate => acetyl-CoA (module M00307, complete in this genome)
1. Pyruvate + Thiamin diphosphate => 2-(alpha-Hydroxyethyl)thiamine diphosphate. Pyruvate + Thiamin diphosphate <=> 2-(alpha-Hydroxyethyl)thiamine diphosphate + CO2 (R00014, EC 1.2.4.1, 4.1.1.1). Catalysed by pyruvate dehydrogenase E1 component subunit alpha: 114267165, 114280504, 114283582; pyruvate dehydrogenase E1 component subunit beta: 114266618, 114288195, 114291723, 114296146, 114314334, 114317106; pyruvate decarboxylase: 114261387, 114262939, 114270131, 114284229.
2. 2-(alpha-Hydroxyethyl)thiamine diphosphate + Enzyme N6-(lipoyl)lysine <=> [Dihydrolipoyllysine-residue acetyltransferase] S-acetyldihydrolipoyllysine + Thiamin diphosphate (R03270, EC 1.2.4.1). Catalysed by pyruvate dehydrogenase E1 component subunit alpha: 114267165, 114280504, 114283582; pyruvate dehydrogenase E1 component subunit beta: 114266618, 114288195, 114291723, 114296146, 114314334, 114317106.
3. [Dihydrolipoyllysine-residue acetyltransferase] S-acetyldihydrolipoyllysine <=> Acetyl-CoA + Enzyme N6-(dihydrolipoyl)lysine. Acetyl-CoA + Enzyme N6-(dihydrolipoyl)lysine <=> CoA + [Dihydrolipoyllysine-residue acetyltransferase] S-acetyldihydrolipoyllysine (R02569, EC 2.3.1.12). Catalysed by pyruvate dehydrogenase E2 component (dihydrolipoyllysine-residue acetyltransferase): 114270115, 114275545, LTA2 (114286033), LTA3 (114291067).
- Alternative to steps 1-3: Pyruvate => Acetyl-CoA. Pyruvate + CoA + NAD+ <=> Acetyl-CoA + CO2 + NADH + H+ (R00209, EC 1.2.1.104). Catalysed by pyruvate dehydrogenase E1 component subunit alpha: 114267165, 114280504, 114283582; pyruvate dehydrogenase E1 component subunit beta: 114266618, 114288195, 114291723, 114296146, 114314334, 114317106; dihydrolipoyl dehydrogenase: 114258636, 114277661, 114291759; pyruvate dehydrogenase E2 component (dihydrolipoyllysine-residue acetyltransferase): 114270115, 114275545, LTA2, LTA3.
4. Enzyme N6-(dihydrolipoyl)lysine <=> Enzyme N6-(lipoyl)lysine. Enzyme N6-(dihydrolipoyl)lysine + NAD+ <=> Enzyme N6-(lipoyl)lysine + NADH + H+ (R07618, EC 1.8.1.4). Catalysed by dihydrolipoyl dehydrogenase: 114258636, 114277661, 114291759.

Further reactions
- alpha-D-Glucose <=> beta-D-Glucose (R01602, EC 5.1.3.3). Catalysed by aldose 1-epimerase: 114263507, 114295513, 114296374, 114296398.
- beta-D-Glucose => beta-D-Glucose 6-phosphate. ATP + beta-D-Glucose <=> ADP + beta-D-Glucose 6-phosphate (R01600, EC 2.7.1.1). Catalysed by hexokinase: 114267786, HKL3, 114293190, 114306807, HXK3.
- alpha-D-Glucose 6-phosphate <=> beta-D-Glucose 6-phosphate (R02739, EC 5.1.3.15, 5.3.1.9). Catalysed by glucose-6-phosphate 1-epimerase: 114260758, 114272348, 114273418, 114275201, 114289609, 114312748, 114319901, 114321287; glucose-6-phosphate isomerase: 114280217, 114299759, 114305649.
- alpha-D-Glucose 6-phosphate <=> beta-D-Fructose 6-phosphate (R02740, EC 5.3.1.9). Catalysed by glucose-6-phosphate isomerase: 114280217, 114299759, 114305649.
- D-Fructose 6-phosphate <=> D-Fructose 1,6-bisphosphate. Diphosphate + D-Fructose 6-phosphate <=> Orthophosphate + D-Fructose 1,6-bisphosphate (R00764, EC 2.7.1.90). Catalysed by diphosphate-dependent phosphofructokinase: 114266426, 114275394, 114313120, 114318897.
- D-Glyceraldehyde 3-phosphate => 3-Phospho-D-glycerate. D-Glyceraldehyde 3-phosphate + NADP+ + H2O <=> 3-Phospho-D-glycerate + NADPH + H+ (R01058, EC 1.2.1.9). Catalysed by glyceraldehyde-3-phosphate dehydrogenase (NADP+): 114275069, 114290958.
- 2,3-Bisphospho-D-glycerate => 2-Phospho-D-glycerate. 2,3-Bisphospho-D-glycerate + H2O <=> 2-Phospho-D-glycerate + Orthophosphate (R09532, EC 3.1.3.80). Catalysed by multiple inositol-polyphosphate phosphatase / 2,3-bisphosphoglycerate 3-phosphatase: 114269771, 114292464.
- Pyruvate <=> Phosphoenolpyruvate. ATP + Pyruvate + Orthophosphate <=> AMP + Phosphoenolpyruvate + Diphosphate (R00206, EC 2.7.9.1). Catalysed by pyruvate, orthophosphate dikinase: 114268500, 114292731.
- Acetate => Acetyl-CoA. ATP + Acetate + CoA <=> AMP + Diphosphate + Acetyl-CoA (R00235, EC 6.2.1.1). Catalysed by acetyl-CoA synthetase: 114280129, ACS (114318853); acetate/butyrate---CoA ligase: 114269396, 114292547.
- 2-(alpha-Hydroxyethyl)thiamine diphosphate => Acetaldehyde. Acetaldehyde + Thiamin diphosphate <=> 2-(alpha-Hydroxyethyl)thiamine diphosphate (R00755, EC 4.1.1.1). Catalysed by pyruvate decarboxylase: 114261387, 114262939, 114270131, 114284229.
- Acetaldehyde <=> Acetate. Acetaldehyde + NAD+ + H2O <=> Acetate + NADH + H+ (R00710, EC 1.2.1.3). Catalysed by aldehyde dehydrogenase (NAD+): 114262334, ALDH3F1 (114264818), 114265516, 114267533, 114280942, 114288457, 114290431, 114298736, 114318501; aldehyde dehydrogenase family 7 member A1: ALDH7B4 (114307188).
- (S)-Lactate <=> Pyruvate. (S)-Lactate + NAD+ <=> Pyruvate + NADH + H+ (R00703, EC 1.1.1.27). Catalysed by L-lactate dehydrogenase: 114273524, 114293287.
- Ethanol <=> Acetaldehyde. Ethanol + NADP+ <=> Acetaldehyde + NADPH + H+ (R00746, EC 1.1.1.2). Catalysed by alcohol dehydrogenase (NADP+): 114273538, 114285431, 114297399, 114297415.
- Ethanol <=> Acetaldehyde. Ethanol + NAD+ <=> Acetaldehyde + NADH + H+ (R00754, EC 1.1.1.1). Catalysed by alcohol dehydrogenase: 114258551, 114262092; S-(hydroxymethyl)glutathione dehydrogenase / alcohol dehydrogenase: 114283874, 114284466, 114284467, 114291207, HOT5 (114314170), 114315238, 114321934, 114323353; alcohol dehydrogenase class-P: 114262092, 114265460, 114265462, 114272547, 114289115, 114294197, 114295536, 114303266.
- D-Glucose 1-phosphate <=> alpha-D-Glucose 6-phosphate (R00959, EC 5.4.2.2). Catalysed by phosphoglucomutase: 114264654, PGM (114289785), 114318576.

Compounds on the reference map, across all species
Pyruvate; Acetyl-CoA; D-Glucose; Acetate; Oxaloacetate; Thiamin diphosphate; Phosphoenolpyruvate; Acetaldehyde; D-Fructose 6-phosphate; D-Glucose 1-phosphate; Glycerone phosphate; D-Glyceraldehyde 3-phosphate; (S)-Lactate; 3-Phospho-D-glycerate; beta-D-Glucose; 3-Phospho-D-glyceroyl phosphate; alpha-D-Glucose; D-Fructose 1,6-bisphosphate; Ethanol; 2-Phospho-D-glycerate; alpha-D-Glucose 6-phosphate; 2,3-Bisphospho-D-glycerate; beta-D-Glucose 6-phosphate; Salicin; 2-(alpha-Hydroxyethyl)thiamine diphosphate; Arbutin; Arbutin 6-phosphate; Salicin 6-phosphate; Enzyme N6-(lipoyl)lysine; Enzyme N6-(dihydrolipoyl)lysine; [Dihydrolipoyllysine-residue acetyltransferase] S-acetyldihydrolipoyllysine

Modules complete in this genome
- Glycolysis, core module involving three-carbon compounds (M00002)
- Gluconeogenesis, oxaloacetate => fructose-6P (M00003)
- Glycolysis (Embden-Meyerhof pathway), glucose => pyruvate (M00001)
- Pyruvate oxidation, pyruvate => acetyl-CoA (M00307)

Related pathways
- Citrate cycle (TCA cycle); Pentose phosphate pathway; Starch and sucrose metabolism; Pyruvate metabolism; Propanoate metabolism; Carbon fixation by Calvin cycle
